# Pentose phosphate pathway - Halobacterium salinarum NRC-1
KEGG pathway hal00030
Organism: Halobacterium salinarum NRC-1 (Prokaryotes > Archaea > Methanobacteriota > Halobacterium)
The steps and any description are KEGG's general ones. This genome's genes are matched to them by orthology.
Class: Metabolism > Carbohydrate metabolism

[Semi-phosphorylative Entner-Doudoroff pathway, gluconate/galactonate => glycerate-3P (module M00633, partly present)]
(1) D-Gluconic acid => 2-Dehydro-3-deoxy-D-gluconate. D-Gluconic acid <=> 2-Dehydro-3-deoxy-D-gluconate + H2O (R01538, EC 4.2.1.140). Catalysed by gluconate/galactonate dehydratase: rspA (VNG_0442G).
(2) 2-Dehydro-3-deoxy-D-gluconate => 2-Dehydro-3-deoxy-6-phospho-D-gluconate. ATP + 2-Dehydro-3-deoxy-D-gluconate <=> ADP + 2-Dehydro-3-deoxy-6-phospho-D-gluconate (R01541, EC 2.7.1.178, 2.7.1.45). Catalysed by 2-dehydro-3-deoxygluconokinase: kdgK (VNG_0158G).
(3) 2-Dehydro-3-deoxy-6-phospho-D-gluconate <=> D-Glyceraldehyde 3-phosphate + Pyruvate. Reaction R05605. No gene is listed for this step.
(4) New starting compound: D-Galactonate => 2-Dehydro-3-deoxy-D-galactonate. D-Galactonate <=> 2-Dehydro-3-deoxy-D-galactonate + H2O (R03033, EC 4.2.1.140). Catalysed by gluconate/galactonate dehydratase: rspA.
(5) 2-Dehydro-3-deoxy-D-galactonate => 2-Dehydro-3-deoxy-6-phospho-D-galactonate. Reaction R03387. No gene is listed for this step.
(6) 2-Dehydro-3-deoxy-6-phospho-D-galactonate => D-Glyceraldehyde 3-phosphate. Reaction R01064. No gene is listed for this step.
(7) D-Glyceraldehyde 3-phosphate => 3-Phospho-D-glycerate. D-Glyceraldehyde 3-phosphate + NADP+ + H2O <=> 3-Phospho-D-glycerate + NADPH + H+ (R01058, EC 1.2.1.90). Catalysed by glyceraldehyde-3-phosphate dehydrogenase [NAD(P)+]: gap (VNG_0937G). Alternatively: D-Glyceraldehyde 3-phosphate + NAD+ + H2O <=> 3-Phospho-D-glycerate + NADH + H+ (R10860, EC 1.2.1.90). Catalysed by glyceraldehyde-3-phosphate dehydrogenase [NAD(P)+]: gap.

[Pentose phosphate pathway, oxidative phase, glucose-6P => ribulose-5P (module M00006, partly present)]
(1) beta-D-Glucose 6-phosphate => D-Glucono-1,5-lactone 6-phosphate. beta-D-Glucose 6-phosphate + NAD+ <=> D-Glucono-1,5-lactone 6-phosphate + NADH + H+ (R10907, EC 1.1.1.388). Catalysed by NAD+ dependent glucose-6-phosphate dehydrogenase: VNG_0128C.
(2) D-Glucono-1,5-lactone 6-phosphate => 6-Phospho-D-gluconate. Reaction R02035. No gene is listed for this step.
(3) 6-Phospho-D-gluconate => D-Ribulose 5-phosphate. 6-Phospho-D-gluconate + NADP+ <=> D-Ribulose 5-phosphate + CO2 + NADPH + H+ (R01528, EC 1.1.1.44). Catalysed by 6-phosphogluconate dehydrogenase: yqeC (VNG_2553G). Alternatively: 6-Phospho-D-gluconate + NAD+ <=> D-Ribulose 5-phosphate + CO2 + NADH + H+ (R10221, EC 1.1.1.343). Catalysed by 6-phosphogluconate dehydrogenase: yqeC.

[Further reactions]
* D-Ribulose 5-phosphate <=> D-Ribose 5-phosphate. D-Ribose 5-phosphate <=> D-Ribulose 5-phosphate (R01056, EC 5.3.1.6). Catalysed by ribose 5-phosphate isomerase A: rpi (VNG_2272G).
* D-Fructose 6-phosphate <=> alpha-D-Glucose 6-phosphate. alpha-D-Glucose 6-phosphate <=> D-Fructose 6-phosphate (R13199, EC 5.3.1.9). Catalysed by glucose-6-phosphate isomerase: pgi (VNG_1992G).
* alpha-D-Glucose 6-phosphate <=> beta-D-Glucose 6-phosphate (R02739, EC 5.3.1.9). Catalysed by glucose-6-phosphate isomerase: pgi.
* D-Fructose 1,6-bisphosphate <=> D-Glyceraldehyde 3-phosphate. D-Fructose 1,6-bisphosphate <=> Glycerone phosphate + D-Glyceraldehyde 3-phosphate (R01068, EC 4.1.2.13). Catalysed by fructose-bisphosphate aldolase, class I: VNG_0683C; fructose-bisphosphate aldolase / 2-amino-3,7-dideoxy-D-threo-hept-6-ulosonate synthase: VNG_0309C.
* D-Ribose 5-phosphate <=> 5-Phospho-alpha-D-ribose 1-diphosphate. ATP + D-Ribose 5-phosphate <=> AMP + 5-Phospho-alpha-D-ribose 1-diphosphate (R01049, EC 2.7.6.1). Catalysed by ribose-phosphate pyrophosphokinase: prsA (VNG_2203G).
* D-Fructose 1,6-bisphosphate => D-Fructose 6-phosphate. D-Fructose 1,6-bisphosphate + H2O <=> D-Fructose 6-phosphate + Orthophosphate (R00762, EC 3.1.3.11). Catalysed by fructose-1,6-bisphosphatase I: fbp (VNG_0684G).
* alpha-D-Glucose 6-phosphate <=> beta-D-Fructose 6-phosphate (R02740, EC 5.3.1.9). Catalysed by glucose-6-phosphate isomerase: pgi.
* D-Glucose => D-Glucono-1,5-lactone. D-Glucose + Quinone <=> D-Glucono-1,5-lactone + Hydroquinone (R00305, EC 1.1.5.9). Catalysed by glucose dehydrogenase: VNG_1035C.
* alpha-D-Ribose 1-phosphate <=> D-Ribose 5-phosphate (R01057, EC 5.4.2.2, 5.4.2.7). Catalysed by phosphomannomutase / phosphoglucomutase: pmu1 (VNG_2206G); phosphopentomutase: pmu2 (VNG_0905G).
* 2-Deoxy-D-ribose 1-phosphate <=> 2-Deoxy-D-ribose 5-phosphate (R02749, EC 5.4.2.7). Catalysed by phosphopentomutase: pmu2.
* 2-Deoxy-D-ribose 5-phosphate <=> D-Glyceraldehyde 3-phosphate. 2-Deoxy-D-ribose 5-phosphate <=> D-Glyceraldehyde 3-phosphate + Acetaldehyde (R01066, EC 4.1.2.4). Catalysed by deoxyribose-phosphate aldolase: deoC (VNG_1859G).
* D-Ribose 1,5-bisphosphate <=> D-Ribulose 1,5-bisphosphate (R10555, EC 5.3.1.29). Catalysed by ribose 1,5-bisphosphate isomerase: eif2ba (VNG_1853G).
* alpha-D-Ribose 1-phosphate => D-Ribose 1,5-bisphosphate. alpha-D-Ribose 1-phosphate + ATP <=> D-Ribose 1,5-bisphosphate + ADP (R13089, EC 2.7.1.239). Catalysed by alpha-D-ribose-1-phosphate 5-kinase (ATP): suk (VNG_1851G).

[Other genes on the map]
* gcd (VNG_0446G): glucose dehydrogenase [K22969; EC 1.1.1.47]

[Modules complete in this genome]
* PRPP biosynthesis, ribose-5P => PRPP (M00005)
* Pentose bisphosphate pathway (nucleoside degradation), archaea, nucleoside/NMP => 3-PGA/glycerone phosphate (M00968)
